Organism: Lactuca sativa
Source: MapMan bin assignment (PLAZA 5.0)

Genes assigned to this bin (1):
- Lsat_1_v5_gn_9_86800

MapMan bin: DNA damage response > DNA repair polymerase activities > DNA polymerase zeta heterodimer > catalytic subunit REV3
Identifier: 14.2.6.1
Parent bin: DNA damage response > DNA repair polymerase activities > DNA polymerase zeta heterodimer
